Aminoacyl-tRNA synthetases in Brevinematales bacterium NS

Genome GCA_025266855.1 (Spirochaetota); 22 of 26 orthologous groups present.

- AlaS, Alanyl-tRNA synthetase (COG0013; EC 6.1.1.7): BREVNS_1839 (QJR22589.1, 874 aa)
  tRNA(Ala) + L-alanine + ATP = L-alanyl-tRNA(Ala) + AMP + diphosphate
- ArgS, Arginyl-tRNA synthetase (COG0018; EC 6.1.1.19): BREVNS_0927 (QJR21677.1, 517 aa)
  tRNA(Arg) + L-arginine + ATP = L-arginyl-tRNA(Arg) + AMP + diphosphate
- AspS, Aspartyl-tRNA synthetase (COG0173; EC 6.1.1.12): BREVNS_1779 (QJR22529.1, 596 aa)
  tRNA(Asp) + L-aspartate + ATP = L-aspartyl-tRNA(Asp) + AMP + diphosphate
- CysS, Cysteinyl-tRNA synthetase (COG0215; EC 6.1.1.16): BREVNS_0393 (QJR21143.1, 466 aa)
  tRNA(Cys) + L-cysteine + ATP = L-cysteinyl-tRNA(Cys) + AMP + diphosphate
- GatA, Asp-tRNAAsn/Glu-tRNAGln amidotransferase A subunit or related amidase (COG0154; EC 6.3.5.7): BREVNS_1829 (QJR22579.1, 476 aa)
  L-glutamyl-tRNA(Gln) + L-glutamine + ATP + H2O = L-glutaminyl-tRNA(Gln) + L-glutamate + ADP + phosphate + H(+)
- GatB, Asp-tRNAAsn/Glu-tRNAGln amidotransferase B subunit (COG0064): BREVNS_2467 (QJR23217.1, 481 aa)
- GatC, Asp-tRNAAsn/Glu-tRNAGln amidotransferase C subunit (COG0721): BREVNS_1341 (QJR22091.1, 97 aa)
- GlyS, Glycyl-tRNA synthetase beta subunit (COG0751; EC 6.1.1.14): BREVNS_2002 (QJR22752.1, 688 aa)
  tRNA(Gly) + glycine + ATP = glycyl-tRNA(Gly) + AMP + diphosphate
- GlyQ, Glycyl-tRNA synthetase alpha subunit (COG0752; EC 6.1.1.14): BREVNS_2204 (QJR22954.1, 298 aa)
  tRNA(Gly) + glycine + ATP = glycyl-tRNA(Gly) + AMP + diphosphate
- HisS, Histidyl-tRNA synthetase (COG0124; EC 6.1.1.21): BREVNS_0760 (QJR21510.1, 425 aa)
  tRNA(His) + L-histidine + ATP = L-histidyl-tRNA(His) + AMP + diphosphate + H(+)
- IleS, Isoleucyl-tRNA synthetase (COG0060; EC 6.1.1.5): BREVNS_1422 (QJR22172.1, 923 aa)
  tRNA(Ile) + L-isoleucine + ATP = L-isoleucyl-tRNA(Ile) + AMP + diphosphate
- LeuS, Leucyl-tRNA synthetase (COG0495; EC 6.1.1.4): BREVNS_2357 (QJR23107.1, 806 aa)
  tRNA(Leu) + L-leucine + ATP = L-leucyl-tRNA(Leu) + AMP + diphosphate
- LysU, Lysyl-tRNA synthetase (class II) (COG1190; EC 6.1.1.6): BREVNS_0748 (QJR21498.1, 494 aa)
  tRNA(Lys) + L-lysine + ATP = L-lysyl-tRNA(Lys) + AMP + diphosphate
- MetG, Methionyl-tRNA synthetase (COG0143; EC 6.1.1.10): BREVNS_0978 (QJR21728.1, 681 aa)
  tRNA(Met) + L-methionine + ATP = L-methionyl-tRNA(Met) + AMP + diphosphate
- PheS, Phenylalanyl-tRNA synthetase alpha subunit (COG0016; EC 6.1.1.20): BREVNS_0667 (QJR21417.1, 341 aa)
  tRNA(Phe) + L-phenylalanine + ATP = L-phenylalanyl-tRNA(Phe) + AMP + diphosphate + H(+)
- PheT, Phenylalanyl-tRNA synthetase beta subunit (COG0072; EC 6.1.1.20): BREVNS_0666 (QJR21416.1, 784 aa)
  tRNA(Phe) + L-phenylalanine + ATP = L-phenylalanyl-tRNA(Phe) + AMP + diphosphate + H(+)
- ProS, Prolyl-tRNA synthetase (COG0442; EC 6.1.1.15): BREVNS_0009 (QJR20759.1, 574 aa)
  tRNA(Pro) + L-proline + ATP = L-prolyl-tRNA(Pro) + AMP + diphosphate
- SerS, Seryl-tRNA synthetase (COG0172; EC 6.1.1.11): BREVNS_0160 (QJR20910.1, 427 aa)
  (1) tRNA(Ser) + L-serine + ATP = L-seryl-tRNA(Ser) + AMP + diphosphate + H(+). (2) tRNA(Sec) + L-serine + ATP = L-seryl-tRNA(Sec) + AMP + diphosphate + H(+)
- TrpS, Tryptophanyl-tRNA synthetase (COG0180; EC 6.1.1.2): BREVNS_0354 (QJR21104.1, 336 aa)
  tRNA(Trp) + L-tryptophan + ATP = L-tryptophyl-tRNA(Trp) + AMP + diphosphate + H(+)
- TyrS, Tyrosyl-tRNA synthetase (COG0162; EC 6.1.1.1): BREVNS_0573 (QJR21323.1, 400 aa)
  tRNA(Tyr) + L-tyrosine + ATP = L-tyrosyl-tRNA(Tyr) + AMP + diphosphate + H(+)
- ThrS, Threonyl-tRNA synthetase (COG0441; EC 6.1.1.3): BREVNS_0614 (QJR21364.1, 643 aa)
  tRNA(Thr) + L-threonine + ATP = L-threonyl-tRNA(Thr) + AMP + diphosphate + H(+)
- ValS, Valyl-tRNA synthetase (COG0525; EC 6.1.1.9): BREVNS_1052 (QJR21802.1, 879 aa)
  tRNA(Val) + L-valine + ATP = L-valyl-tRNA(Val) + AMP + diphosphate
Not found in this genome: AsnS (COG0017), GRS1 (COG0423), LysS (COG1384), SepRS (COG2024)
